Organism: Agromyces agglutinans. Proteins placed by automatic annotation (unreviewed entries).

Sub-pathway: ppGpp from GTP
Step 1 of 2: GTP diphosphokinase (EC 2.7.6.5). Genes: GE115_01565 (A0A6I2F1U7)
  GTP + ATP = guanosine 3'-diphosphate 5'-triphosphate + AMP [RHEA:22088]

Pathway: ppGpp biosynthesis (purine metabolism) in Agromyces agglutinans.
